LOC105057400 targets
Elaeis guineensis, PlantRegMap

Product: calmodulin-binding transcription activator CBT
Method: promoter scan with the factor's binding motif, no further support

Genes with the motif in their promoter (412):
LOC105032323, LOC105032328, LOC105032449, LOC105032477, LOC105032668, LOC105032681, LOC105032683, LOC105032790, LOC105032959, LOC105033004, LOC105033056, LOC105033062, LOC105033283, LOC105033371, LOC105033466, LOC105033504, LOC105033521, LOC105033597, LOC105033814, LOC105033956, LOC105033975, LOC105033988, LOC105034150, LOC105034165, LOC105034238,
LOC105034348, LOC105034558, LOC105034737, LOC105034769, LOC105034818, LOC105034879, LOC105034911, LOC105034924, LOC105034946, LOC105034964, LOC105035002, LOC105035114, LOC105035251, LOC105035323, LOC105035419, LOC105035702, LOC105035935, LOC105036079, LOC105036313, LOC105036337, LOC105036347, LOC105036520, LOC105036636, LOC105036674, LOC105036695,
LOC105036713, LOC105036973, LOC105037058, LOC105037158, LOC105037253, LOC105037379, LOC105037567, LOC105037631, LOC105037695, LOC105037741, LOC105037928, LOC105038041, LOC105038105, LOC105038141, LOC105038204, LOC105038205, LOC105038216, LOC105038305, LOC105038348, LOC105038349, LOC105038509, LOC105038582, LOC105038628, LOC105038941, LOC105039157,
LOC105039288, LOC105039290, LOC105039375, LOC105039421, LOC105039547, LOC105039625, LOC105039678, LOC105039713, LOC105039795, LOC105040237, LOC105040245, LOC105040271, LOC105040312, LOC105040367, LOC105040434, LOC105040448, LOC105040493, LOC105040514, LOC105040520, LOC105040555, LOC105040784, LOC105040793, LOC105040801, LOC105040810, LOC105040859,
LOC105040924, LOC105040930, LOC105040971, LOC105040992, LOC105041034, LOC105041090, LOC105041146, LOC105041150, LOC105041160, LOC105041209, LOC105041229, LOC105041258, LOC105041394, LOC105041400, LOC105041403, LOC105041418, LOC105041452, LOC105041591, LOC105041598, LOC105041628, LOC105041653, LOC105041677, LOC105041800, LOC105041816, LOC105041895,
LOC105041919, LOC105041922, LOC105041931, LOC105041971, LOC105042067, LOC105042084, LOC105042273, LOC105042299, LOC105042369, LOC105042416, LOC105042570, LOC105042581, LOC105042628, LOC105042765, LOC105042815, LOC105043027, LOC105043180, LOC105043190, LOC105043339, LOC105043377, LOC105043399, LOC105043417, LOC105043422, LOC105043457, LOC105043483,
LOC105043567, LOC105043601, LOC105043633, LOC105043757, LOC105043848, LOC105043860, LOC105043931, LOC105043958, LOC105043959, LOC105044044, LOC105044053, LOC105044163, LOC105044252, LOC105044357, LOC105044379, LOC105044427, LOC105044450, LOC105044513, LOC105044520, LOC105044523, LOC105044563, LOC105044666, LOC105044770, LOC105044822, LOC105044878,
LOC105044935, LOC105044950, LOC105045051, LOC105045138, LOC105045153, LOC105045161, LOC105045197, LOC105045242, LOC105045272, LOC105045474, LOC105045501, LOC105045511, LOC105045537, LOC105045638, LOC105045643, LOC105045664, LOC105045723, LOC105045773, LOC105045777, LOC105045862, LOC105045888, LOC105045946, LOC105046145, LOC105046206, LOC105046359,
LOC105046434, LOC105046447, LOC105046535, LOC105046823, LOC105046825, LOC105046855, LOC105046893, LOC105047028, LOC105047114, LOC105047245, LOC105047338, LOC105047394, LOC105047409, LOC105047517, LOC105047692, LOC105047760, LOC105047766, LOC105047853, LOC105047991, LOC105048028, LOC105048072, LOC105048222, LOC105048285, LOC105048323, LOC105048402,
LOC105048473, LOC105048615, LOC105048637, LOC105048731, LOC105048804, LOC105048819, LOC105048939, LOC105049034, LOC105049041, LOC105049044, LOC105049068, LOC105049075, LOC105049140, LOC105049326, LOC105049496, LOC105049544, LOC105049545, LOC105049574, LOC105049975, LOC105050047, LOC105050063, LOC105050243, LOC105050257, LOC105050271, LOC105050397,
LOC105050436, LOC105050445, LOC105050507, LOC105050694, LOC105050778, LOC105050786, LOC105050831, LOC105050868, LOC105050902, LOC105051019, LOC105051023, LOC105051058, LOC105051157, LOC105051309, LOC105051355, LOC105051588, LOC105051625, LOC105051640, LOC105051682, LOC105051733, LOC105051745, LOC105051786, LOC105051787, LOC105051789, LOC105051790,
LOC105051804, LOC105051814, LOC105051822, LOC105051828, LOC105051853, LOC105052047, LOC105052057, LOC105052072, LOC105052181, LOC105052232, LOC105052321, LOC105052422, LOC105052453, LOC105052634, LOC105052702, LOC105052741, LOC105052754, LOC105052842, LOC105052857, LOC105053066, LOC105053093, LOC105053128, LOC105053161, LOC105053273, LOC105053304,
LOC105053451, LOC105053486, LOC105053595, LOC105053612, LOC105053615, LOC105053717, LOC105053740, LOC105053788, LOC105053800, LOC105053905, LOC105053956, LOC105054008, LOC105054064, LOC105054136, LOC105054200, LOC105054215, LOC105054226, LOC105054286, LOC105054291, LOC105054574, LOC105054752, LOC105054951, LOC105055025, LOC105055213, LOC105055243,
LOC105055408, LOC105055544, LOC105055597, LOC105055726, LOC105055781, LOC105055821, LOC105055925, LOC105055926, LOC105056006, LOC105056042, LOC105056084, LOC105056230, LOC105056314, LOC105056320, LOC105056419, LOC105056433, LOC105056489, LOC105056575, LOC105056584, LOC105056600, LOC105056640, LOC105056704, LOC105056779, LOC105056861, LOC105056946,
LOC105056987, LOC105057020, LOC105057023, LOC105057028, LOC105057170, LOC105057209, LOC105057238, LOC105057329, LOC105057761, LOC105057796, LOC105057808, LOC105057886, LOC105057903, LOC105057912, LOC105057972, LOC105058032, LOC105058086, LOC105058186, LOC105058243, LOC105058301, LOC105058325, LOC105058367, LOC105058456, LOC105058698, LOC105058772,
LOC105058899, LOC105058902, LOC105058908, LOC105059001, LOC105059059, LOC105059103, LOC105059122, LOC105059140, LOC105059334, LOC105059350, LOC105059438, LOC105059450, LOC105059488, LOC105059507, LOC105059551, LOC105059681, LOC105059867, LOC105059946, LOC105060218, LOC105060264, LOC105060282, LOC105060350, LOC105060431, LOC105060519, LOC105060700,
LOC105060810, LOC105060890, LOC105060984, LOC105060985, LOC105061027, LOC105061192, LOC105061459, LOC105061462, LOC105061512, LOC105061569, TRNAQ-CUG, TRNAS-GCU
